Calvin cycle in Tistlia consotensis USBA 355

Class: Carbohydrate biosynthesis. Proteins placed by automatic annotation (unreviewed entries).

Member: fructose-bisphosphate aldolase (EC 4.1.2.13). Genes: SAMN05428998_12040 (A0A1Y6CD54)
  beta-D-fructose 1,6-bisphosphate = D-glyceraldehyde 3-phosphate + dihydroxyacetone phosphate [RHEA:14729]
